L-cysteine biosynthesis I in Minicystis rosea
Subsystem of Minicystis-rosea (paromita98/RECONSTRUCTION-OF-GENOME-SCALE-METABOLIC-MODEL), a genome-scale metabolic model of Minicystis rosea. It holds 6 reactions and 5 genes.

1. acetyl-CoA:L-serine O-acetyltransferase (rxn00423_c0), EC 2.3.1.30
   Acetyl-CoA + L-Serine → CoA + O-Acetyl-L-serine  (cytosol)
   KEGG R00586; MetaNetX MNXR104275

2. O3-acetyl-L-serine:hydrogen-sulfide 2-amino-2-carboxyethyltransferase (rxn00649_c0), EC 2.5.1.47
   O-Acetyl-L-serine + H2S → Acetate + L-Cysteine  (cytosol)
   Genes: NZ_CP016211_1_445820_444930 or NZ_CP016211_1_7557097_7556162 or NZ_CP016211_1_7750677_7749769 or NZ_CP016211_1_9797325_9798239
   KEGG R00897; MetaNetX MNXR97007

3. O3-Acetyl-L-serine acetate-lyase (adding hydrogen sulfide) (rxn02246_c0), EC 2.5.1.47
   H2S2O3 + O-Acetyl-L-serine ⇌ H+ + Acetate + S-sulfocysteine  (cytosol)
   Genes: NZ_CP016211_1_445820_444930 or NZ_CP016211_1_7557097_7556162 or NZ_CP016211_1_7750677_7749769 or NZ_CP016211_1_9797325_9798239
   KEGG R03132; MetaNetX MNXR95415

4. cysteine synthase (Selenide) (rxn09886_c0), EC 2.5.1.47
   O-Acetyl-L-serine + Selenide ⇌ H+ + Acetate + L-Selenocysteine  (cytosol)
   Genes: NZ_CP016211_1_445820_444930 or NZ_CP016211_1_7557097_7556162 or NZ_CP016211_1_7750677_7749769 or NZ_CP016211_1_9797325_9798239
   KEGG R03601; MetaNetX MNXR95414

5. O3-Acetyl-L-serine acetate-lyase (adding hydrogen sulfide) (rxn02571_c0), EC 2.5.1.47
   O-Acetyl-L-serine + Selenide → H+ + Acetate + Selenocysteine  (cytosol)
   Genes: NZ_CP016211_1_445820_444930 or NZ_CP016211_1_7557097_7556162 or NZ_CP016211_1_7750677_7749769 or NZ_CP016211_1_9797325_9798239
   KEGG R03601; MetaNetX MNXR95414

6. O3-acetyl-L-serine:thiosulfate 2-amino-2-carboxyethyltransferase (reducing, L-cysteine-forming) (rxn05733_c0), EC 2.5.1.47
   H2S2O3 + O-Acetyl-L-serine + trdrd → H+ + Acetate + Sulfite + L-Cysteine + trdox  (cytosol)
   Genes: NZ_CP016211_1_13110910_13112079 or NZ_CP016211_1_445820_444930 or NZ_CP016211_1_7557097_7556162 or NZ_CP016211_1_7750677_7749769 or NZ_CP016211_1_9797325_9798239
   KEGG R04859; MetaNetX MNXR95636